Amino acid metabolism pathway excerpt: histidine catabolism extension
Sus scrofa pathway, WikiPathways WP4661
This pathway was inferred from Homo sapiens pathway WP4661.gpml (WP4661_r140879) with a 100.0% conversion rate.
Classified as: histidine degradation pathway

This pathway was created based on findings from the bachelor thesis project by Kristin Koppelmaa which investigated vitamin D GWAS results. 
Thesis DOI: 10.6084/m9.figshare.8796710.v1.
This pathway shows an excerpt of the WikiPathways amino acid metabolism (WP3925) pathway containing the segment between the metabolites histidine and glutamate that was extended. The proteins added to the conversion were AMDHD1 and UROC1. Although the HAL and FTCD proteins were included in the amino acid metabolism pathway previously, the lead SNP rs7487782 which exists in both HAL and AMDHD1, was added to the pathway and linked to these two genes. This variant was mapped to these genes during the analysis of a dataset originating from PMID: 29343764.

Steps of the pathway:
- Fumarate is linked to Succinate
- Fumarate is linked to Malate
- Succinate is linked to Succinyl-CoA
- Malate is linked to Oxaloacetate
- Oxaloacetate is linked to Citrate
- Citrate is linked to Aconitate
- Aconitate is linked to isocitrate
- isocitrate is linked to 2-oxo-glutarate
- 2-oxo-glutarate is linked to Succinyl-CoA
- 2-oxo-glutarate <=> Glutamate (also taking part, side not shown in the drawing: Pyruvate, Alanine; catalysed by GPT2)
- Glutamate <=> 2-oxo-glutarate (also taking part, side not shown in the drawing: Oxaloacetate; catalysed by GLUD1)
- Glutamate <=> NF-Glu (catalysed by FTCD; dashed line)
- rs7487781 modifies AMDHD1
- rs7487781 modifies HAL
- 4I-5PROA <=> NF-Glu (catalysed by AMDHD1; dashed line)
- 4I-5PROA <=> UCA (catalysed by UROC1; dashed line)
- UCA <=> Histidine (catalysed by HAL; dashed line)

Gene products (6): GLUD1, HAL, GPT2, FTCD, UROC1, AMDHD1

Small molecules: Aconitate, Oxaloacetate, isocitrate, Citrate, Histidine, Pyruvate, Alanine, Succinyl-CoA, Succinate, Fumarate, Glutamate, Malate, 2-oxo-glutarate, UCA, 4I-5PROA, NF-Glu

Diagram labels: TCA cycle; glutamate metabolism
Notes on components:
- UROC1: Dimer with NAD+
- UCA: trans-urocanic acid
- 4I-5PROA: trans-urocanic acid
- NF-Glu: trans-urocanic acid
References:
- Jiang X et al. (2018) Genome-wide association study in 79,366 European-ancestry individuals informs the genetic architecture of 25-hydroxyvitamin D levels. Nat Commun. PMID 29343764